Organism: Metschnikowia bicuspidata var. bicuspidata NRRL YB-4993. Proteins placed by automatic annotation (unreviewed entries).

Other members. Genes: METBIDRAFT_25948 (A0A1A0HAP9)

Pathway: iron-sulfur cluster biosynthesis (cofactor biosynthesis) in Metschnikowia bicuspidata var. bicuspidata NRRL YB-4993.
